Organism: Panicum virgatum
Source: SwitchgrassCyc enzyme list, placed on PMN pathways by enzyme name (computationally predicted pathway/genome database)

Reaction steps:
1. acetyl-CoA + a [carboxyl-carrier protein dimer]-N6-carboxybiotinyl-L-lysine => malonyl-CoA + a [biotin carboxyl-carrier-protein dimer]-N6-biotinyl-L-lysine (EC 2.1.3.15)
   no enzyme is linked to this step in the database
2. malonyl-CoA + a soluble [acyl-carrier protein] => coenzyme A + a malonyl-[acp] (EC 2.3.1.39)
   enzyme: [acyl-carrier-protein] S-malonyltransferase, encoded by Pavir.9NG711600, Pavir.9KG473400
3. acetyl-CoA + a malonyl-[acp] + H+ => an acetoacetyl-[acp] + coenzyme A + CO2 (EC 2.3.1.180)
   enzyme: beta-ketoacyl-ACP synthase, encoded by Pavir.7KG412600, Pavir.7NG375000

Genes (4): Pavir.9NG711600, Pavir.9KG473400, Pavir.7KG412600, Pavir.7NG375000

This is the pathway fatty acid biosynthesis initiation I

Identifier: PWY-4381
Synonyms: de novo fatty acid biosynthesis, initial reactions; fatty acid biosynthesis initiation (bacteria and plants)
Pathway class: Fatty Acid Biosynthesis Initiation
Part of: superpathway of fatty acid biosynthesis II (plant)
Linked pathways: an acetoacetyl-[acp] -> palmitate biosynthesis II (bacteria and plants) -> fatty acid elongation -- saturated; acetyl-CoA -> pyruvate decarboxylation to acetyl CoA
Evidence in the reference record: experimental

Summary (from the reference record of this pathway):
Plant fatty acids are synthesized mainly in leaf mesophyll cells, seeds, and oil-accumulating fruits. The process occurs mainly in plastids, although mitochondria are also capable of synthesizing fatty acids [PMID 14660674]. The initial condensation of an acetyl group and a malonyl group to give rise to acetoacetyl-ACP is carried out by the condensing enzyme β-ketoacyl-[acp] synthase III. This plant enzyme specifically uses a malonyl-[acp] and acetyl-CoA. There is no evidence for the existence of a other enzymes capable of using acetyl-ACP, as seen in bacteria (see superpathway of fatty acid biosynthesis initiation) [PMID 12624762]. acetyl-CoA carboxylase complex is the controlling point for the flux of carbon into lipids. It is a biotin-containing multi-enzyme complex with two activities, biotin carboxylase and carboxyl transferase, catalyzing two half reactions condensing HCO3- with acetyl-CoA to yield malonyl-CoA: 1) a [biotin carboxyl-carrier-protein dimer]-N6-biotinyl-L-lysine + hydrogen carbonate + ATP => phosphate + a [carboxyl-carrier protein dimer]-N6-carboxybiotinyl-L-lysine + ADP + H+ (biotin carboxylase) 2) acetyl-CoA + a [carboxyl-carrier protein dimer]-N6-carboxybiotinyl-L-lysine => malonyl-CoA + a [biotin carboxyl-carrier-protein dimer]-N6-biotinyl-L-lysine (carboxyl transferase) Plants generally have two isoforms of acetyl-CoA carboxylase, the heteromeric form and the homomeric form. The heteromeric form (seen here) is plastid-localized and is involved in fatty acid biosynthesis. The homomeric form is cytosolic and is involved in very-long-chain fatty acid biosynthesis and synthesis of flavonoids.
